A KEGG organism pathway
Organism: Desulfonema magnum (Prokaryotes > Bacteria > Thermodesulfobacteriota > Desulfonema)
Derived from the reference map by orthology, which does not show that the pathway is active here.

[Reaction sequence 1]
1. Phosphoenolpyruvate + CO2 => Oxaloacetate. Orthophosphate + Oxaloacetate <=> H2O + Phosphoenolpyruvate + CO2 (R00345, EC 4.1.1.31). Catalysed by phosphoenolpyruvate carboxylase: ppc (dnm_096230).
2. Oxaloacetate => (S)-Malate. (S)-Malate + NAD+ <=> Oxaloacetate + NADH + H+ (R00342, EC 1.1.1.37). Catalysed by malate dehydrogenase: mdh1 (dnm_042790), mdh2 (dnm_059240).

[Reaction sequence 2 (genes listed for only part of it)]
1. CO2 + D-Ribulose 1,5-bisphosphate => 3-Phospho-D-glycerate. Reaction R00024. No gene is listed for this step.
2. 3-Phospho-D-glycerate => 3-Phospho-D-glyceroyl phosphate. ATP + 3-Phospho-D-glycerate <=> ADP + 3-Phospho-D-glyceroyl phosphate (R01512, EC 2.7.2.3). Catalysed by phosphoglycerate kinase: pgk (dnm_003590).
3. 3-Phospho-D-glyceroyl phosphate => D-Glyceraldehyde 3-phosphate. D-Glyceraldehyde 3-phosphate + Orthophosphate + NAD+ <=> 3-Phospho-D-glyceroyl phosphate + NADH + H+ (R01061, EC 1.2.1.12). Catalysed by glyceraldehyde 3-phosphate dehydrogenase (phosphorylating): gap (dnm_024810), gapB (dnm_092270).
4. D-Glyceraldehyde 3-phosphate <=> Glycerone phosphate (R01015, EC 5.3.1.1). Catalysed by triosephosphate isomerase (TIM): tpiA1 (dnm_023020), tpiA2 (dnm_030900).
5. D-Glyceraldehyde 3-phosphate + Glycerone phosphate => D-Fructose 1,6-bisphosphate. D-Fructose 1,6-bisphosphate <=> Glycerone phosphate + D-Glyceraldehyde 3-phosphate (R01068, EC 4.1.2.13). Catalysed by fructose-bisphosphate aldolase, class II: dnm_063300.
6. D-Fructose 1,6-bisphosphate => D-Fructose 6-phosphate. Reaction R00762. No gene is listed for this step.
7. D-Fructose 6-phosphate + D-Glyceraldehyde 3-phosphate <=> D-Erythrose 4-phosphate + D-Xylulose 5-phosphate (R01067, EC 2.2.1.1). Catalysed by transketolase: tkt (dnm_061930).
8. D-Erythrose 4-phosphate + Glycerone phosphate => Sedoheptulose 1,7-bisphosphate. Sedoheptulose 1,7-bisphosphate <=> Glycerone phosphate + D-Erythrose 4-phosphate (R01829, EC 4.1.2.13). Catalysed by fructose-bisphosphate aldolase, class II: dnm_063300.
9. From the product of step 7: D-Erythrose 4-phosphate + D-Fructose 6-phosphate => Sedoheptulose 7-phosphate + D-Glyceraldehyde 3-phosphate. Sedoheptulose 7-phosphate + D-Glyceraldehyde 3-phosphate <=> D-Erythrose 4-phosphate + D-Fructose 6-phosphate (R08575, EC 2.2.1.2). Catalysed by transaldolase: tal (dnm_034480).
10. From the product of step 8: Sedoheptulose 1,7-bisphosphate => Sedoheptulose 7-phosphate. Reaction R01845. No gene is listed for this step.
11. Sedoheptulose 7-phosphate + D-Glyceraldehyde 3-phosphate <=> D-Ribose 5-phosphate + D-Xylulose 5-phosphate (R01641, EC 2.2.1.1). Catalysed by transketolase: tkt.
12. D-Ribose 5-phosphate <=> D-Ribulose 5-phosphate (R01056, EC 5.3.1.6). Catalysed by ribose 5-phosphate isomerase B: rpiB (dnm_024160).
13. From the product of step 11: D-Xylulose 5-phosphate => D-Ribulose 5-phosphate. D-Ribulose 5-phosphate <=> D-Xylulose 5-phosphate (R01529, EC 5.1.3.1). Catalysed by ribulose-phosphate 3-epimerase: rpe (dnm_096100).
14. D-Ribulose 5-phosphate => D-Ribulose 1,5-bisphosphate. Reaction R01523. No gene is listed for this step.

[Further reactions]
  Pyruvate => Phosphoenolpyruvate. ATP + Pyruvate + Orthophosphate <=> AMP + Phosphoenolpyruvate + Diphosphate (R00206, EC 2.7.9.1). Catalysed by pyruvate, orthophosphate dikinase: ppdK (dnm_072800), dnm_092260.

Name of this pathway: Carbon fixation in photosynthetic organisms - Desulfonema magnum
KEGG pathway dmm00710
Class: Metabolism > Energy metabolism

[Modules complete in this genome]
  CAM (Crassulacean acid metabolism), dark (M00168)
